Membrane Lipid Metabolism in Paracoccus saliphilus DSM 18447
Subsystem of EMBL GEMs Paracoccus saliphilus DSM 18447, a genome-scale metabolic model of Paracoccus saliphilus DSM 18447. It holds 55 reactions and 40 genes.
The model file names no subsystems; reactions are grouped by the subsystem or pathway that their identifiers have in BiGG, VMH, KEGG or MetaCyc, so a group may be only a fragment of its pathway.

- 3-Oxooctadecanoyl-CoA + CoA ⇌ Acetyl-CoA + Palmitoyl-CoA (n-C16:0CoA) in the cytosol. Acetyl-CoA acyltransferase (hexadecanoyl-CoA), (r), encoded by WP_076522388.1.
- 2 Acetyl-CoA ⇌ Acetoacetyl-CoA + CoA in the cytosol. Acetyl-CoA C-acetyltransferase (EC 2.3.1.9), encoded by WP_076522388.1 or WP_076523383.1 or WP_076523632.1 or WP_076523770.1 or WP_076526520.1 or WP_076527329.1 or WP_076527981.1.
- Acetoacetyl-CoA + H+ + NADH ⇌ (S)-3-Hydroxybutanoyl-CoA + NAD+ in the cytosol. 3-hydroxyacyl-CoA dehydrogenase (acetoacetyl-CoA) (EC 1.1.1.35), encoded by WP_076526843.1 or WP_076527359.1.
- (S)-3-Hydroxybutanoyl-CoA ⇌ Crotonoyl-CoA + H2O in the cytosol. 3-hydroxyacyl-CoA dehydratase (3-hydroxybutanoyl-CoA) (EC 4.2.1.55), encoded by WP_076522220.1 or WP_076523224.1 or WP_076526532.1 or WP_076526536.1 or WP_076526623.1 or WP_076527048.1 or WP_076529045.1.
- Butanoyl-CoA + FAD ⇌ Crotonoyl-CoA + FADH2 in the cytosol. Acyl-CoA dehydrogenase (butanoyl-CoA) (EC 1.3.99.3), encoded by WP_076522390.1 or WP_076523222.1 or WP_076525224.1 or WP_076526622.1 or WP_076527481.1 or WP_076528483.1.
- (S)-3-Hydroxybutanoyl-CoA + NAD+ → Acetoacetyl-CoA + H+ + NADH in the cytosol. 3-hydroxyacyl-CoA dehydrogenase (acetoacetyl-CoA) (EC 1.1.1.35), encoded by WP_076523068.1 or WP_076523224.1 or WP_076526623.1.
- Acetoacetyl-CoA + CoA → 2 Acetyl-CoA in the cytosol. 3-ketoacyl-CoA thiolase (EC 2.3.1.9), encoded by WP_076522492.1.
- Acetyl-CoA + Butanoyl-CoA ⇌ 3-Oxohexanoyl-CoA + CoA in the cytosol. Acetyl-CoA C-acyltransferase (butanoyl-CoA) (r) (EC 2.3.1.9), encoded by WP_076522388.1 or WP_076523632.1 or WP_076527329.1.
- 3-Oxohexanoyl-CoA + H+ + NADH ⇌ (S)-3-Hydroxyhexanoyl-CoA + NAD+ in the cytosol. 3-hydroxyacyl-CoA dehydrogenase (3-oxohexanoyl-CoA) (EC 1.1.1.35), encoded by WP_076526843.1 or WP_076527359.1.
- (S)-3-Hydroxyhexanoyl-CoA ⇌ H2O + Trans-Hex-2-enoyl-CoA in the cytosol. 3-hydroxyacyl-CoA dehydratase (3-hydroxyhexanoyl-CoA) (EC 4.2.1.74), encoded by WP_076522220.1 or WP_076526532.1 or WP_076526536.1 or WP_076526623.1 or WP_076527048.1 or WP_076528313.1 or WP_076529045.1.
- FAD + Hexanoyl-CoA (n-C6:0CoA) ⇌ FADH2 + Trans-Hex-2-enoyl-CoA in the cytosol. Acyl-CoA dehydrogenase (hexanoyl-CoA) (EC 1.3.99.3), encoded by WP_076522390.1 or WP_076523222.1 or WP_076525224.1 or WP_076526622.1 or WP_076527481.1 or WP_076528483.1.
- (S)-3-Hydroxyhexanoyl-CoA + NAD+ → 3-Oxohexanoyl-CoA + H+ + NADH in the cytosol. 3-hydroxyacyl-CoA dehydrogenase (3-oxohexanoyl-CoA) (EC 1.1.1.35), encoded by WP_076523068.1 or WP_076526623.1.
- Acetyl-CoA + Hexanoyl-CoA (n-C6:0CoA) ⇌ 3-Oxooctanoyl-CoA + CoA in the cytosol. Acetyl-CoA C-acyltransferase (hexanoyl-CoA) (r) (EC 2.3.1.9), encoded by WP_076522388.1 or WP_076523632.1.
- 3-Oxooctanoyl-CoA + H+ + NADH ⇌ (S)-3-Hydroxyoctanoyl-CoA + NAD+ in the cytosol. 3-hydroxyacyl-CoA dehydrogenase (3-oxooctanoyl-CoA) (EC 1.1.1.35), encoded by WP_076526843.1 or WP_076527359.1.
- (S)-3-Hydroxyoctanoyl-CoA ⇌ H2O + Trans-Oct-2-enoyl-CoA in the cytosol. 3-hydroxyacyl-CoA dehydratase (3-hydroxyoctanoyl-CoA) (EC 4.2.1.74), encoded by WP_076522220.1 or WP_076526532.1 or WP_076526536.1 or WP_076526623.1 or WP_076527048.1 or WP_076528313.1 or WP_076529045.1.
- FAD + Octanoyl-CoA (n-C8:0CoA) ⇌ FADH2 + Trans-Oct-2-enoyl-CoA in the cytosol. Acyl-CoA dehydrogenase (octanoyl-CoA) (EC 1.3.99.3), encoded by WP_076522390.1 or WP_076523222.1 or WP_076525224.1 or WP_076526622.1 or WP_076527481.1 or WP_076528483.1.
- (S)-3-Hydroxyoctanoyl-CoA + NAD+ → 3-Oxooctanoyl-CoA + H+ + NADH in the cytosol. 3-hydroxyacyl-CoA dehydrogenase (3-oxooctanoyl-CoA) (EC 1.1.1.35), encoded by WP_076523068.1 or WP_076526623.1.
- Acetyl-CoA + Octanoyl-CoA (n-C8:0CoA) ⇌ 3-Oxodecanoyl-CoA + CoA in the cytosol. Acetyl-CoA C-acyltransferase (octanoyl-CoA) (r) (EC 2.3.1.9), encoded by WP_076522388.1 or WP_076523632.1.
- 3-Oxodecanoyl-CoA + H+ + NADH ⇌ (S)-3-Hydroxydecanoyl-CoA + NAD+ in the cytosol. 3-hydroxyacyl-CoA dehydrogenase (3-oxodecanoyl-CoA) (EC 1.1.1.35), encoded by WP_076526843.1 or WP_076527359.1.
- (S)-3-Hydroxydecanoyl-CoA ⇌ Trans-Dec-2-enoyl-CoA + H2O in the cytosol. 3-hydroxyacyl-CoA dehydratase (3-hydroxydecanoyl-CoA) (EC 4.2.1.74), encoded by WP_076522220.1 or WP_076526532.1 or WP_076526536.1 or WP_076526623.1 or WP_076527048.1 or WP_076528313.1 or WP_076529045.1.
- Decanoyl-CoA (n-C10:0CoA) + FAD ⇌ Trans-Dec-2-enoyl-CoA + FADH2 in the cytosol. Acyl-CoA dehydrogenase (decanoyl-CoA) (EC 1.3.99.3), encoded by WP_076522390.1 or WP_076523222.1 or WP_076525224.1 or WP_076526622.1 or WP_076527481.1 or WP_076528483.1.
- (S)-3-Hydroxydecanoyl-CoA + NAD+ → 3-Oxodecanoyl-CoA + H+ + NADH in the cytosol. 3-hydroxyacyl-CoA dehydrogenase (3-oxodecanoyl-CoA) (EC 1.1.1.35), encoded by WP_076523068.1 or WP_076526623.1.
- Acetyl-CoA + Dodecanoyl-CoA (n-C12:0CoA) ⇌ 3-Oxotetradecanoyl-CoA + CoA in the cytosol. Acetyl-CoA C-acyltransferase (dodecanoyl-CoA) (r) (EC 2.3.1.9), encoded by WP_076522388.1 or WP_076523632.1.
- 3-Oxotetradecanoyl-CoA + H+ + NADH ⇌ (S)-3-Hydroxytetradecanoyl-CoA + NAD+ in the cytosol. 3-hydroxyacyl-CoA dehydrogenase (3-oxotetradecanoyl-CoA) (EC 1.1.1.35), encoded by WP_076526843.1 or WP_076527359.1.
- (S)-3-Hydroxytetradecanoyl-CoA ⇌ H2O + Trans-Tetradec-2-enoyl-CoA in the cytosol. 3-hydroxyacyl-CoA dehydratase (3-hydroxytetradecanoyl-CoA) (EC 4.2.1.74), encoded by WP_076522220.1 or WP_076526532.1 or WP_076526536.1 or WP_076526623.1 or WP_076527048.1 or WP_076528313.1 or WP_076529045.1.
- FAD + Tetradecanoyl-CoA (n-C14:0CoA) ⇌ FADH2 + Trans-Tetradec-2-enoyl-CoA in the cytosol. Acyl-CoA dehydrogenase (tetradecanoyl-CoA) (EC 1.3.99.3), encoded by WP_076522390.1 or WP_076523222.1 or WP_076525224.1 or WP_076526622.1 or WP_076527481.1 or WP_076528483.1.
- Tetradecenoyl-CoA (n-C14:1CoA) ⇌ Trans-Tetradec-2-enoyl-CoA in the cytosol. 3-cis-2-trans-enoyl-CoA isomerase (EC 5.3.3.8), encoded by WP_076526532.1 or WP_076526536.1 or WP_076527048.1 or WP_076529045.1.
- (S)-3-Hydroxytetradecanoyl-CoA + NAD+ → 3-Oxotetradecanoyl-CoA + H+ + NADH in the cytosol. 3-hydroxyacyl-CoA dehydrogenase (3-oxotetradecanoyl-CoA) (EC 1.1.1.35), encoded by WP_076523068.1 or WP_076526623.1.
- Acetyl-CoA + Tetradecanoyl-CoA (n-C14:0CoA) ⇌ 3-Oxohexadecanoyl-CoA + CoA in the cytosol. Acetyl-CoA C-acyltransferase (tetradecanoyl-CoA) (r) (EC 2.3.1.9), encoded by WP_076522388.1 or WP_076523632.1.
- 3-Oxohexadecanoyl-CoA + H+ + NADH ⇌ (S)-3-Hydroxyhexadecanoyl-CoA + NAD+ in the cytosol. 3-hydroxyacyl-CoA dehydrogenase (3-oxohexadecanoyl-CoA) (EC 1.1.1.35), encoded by WP_076526843.1 or WP_076527359.1.
- (S)-3-Hydroxyhexadecanoyl-CoA ⇌ H2O + Trans-Hexadec-2-enoyl-CoA in the cytosol. 3-hydroxyacyl-CoA dehydratase (3-hydroxyhexadecanoyl-CoA) (EC 4.2.1.74), encoded by WP_076522220.1 or WP_076526532.1 or WP_076526536.1 or WP_076526623.1 or WP_076527048.1 or WP_076528313.1 or WP_076529045.1.
- FAD + Palmitoyl-CoA (n-C16:0CoA) ⇌ FADH2 + Trans-Hexadec-2-enoyl-CoA in the cytosol. Acyl-CoA dehydrogenase (hexadecanoyl-CoA) (EC 1.3.99.3), encoded by WP_076522390.1 or WP_076523222.1 or WP_076525224.1 or WP_076526622.1 or WP_076527481.1 or WP_076528483.1.
- Hexadecenoyl-CoA (n-C16:1CoA) ⇌ Trans-Hexadec-2-enoyl-CoA in the cytosol. 3-cis-2-trans-enoyl-CoA isomerase (EC 5.3.3.8), encoded by WP_076526532.1 or WP_076526536.1 or WP_076527048.1 or WP_076529045.1.
- (S)-3-Hydroxyhexadecanoyl-CoA + NAD+ → 3-Oxohexadecanoyl-CoA + H+ + NADH in the cytosol. 3-hydroxyacyl-CoA dehydrogenase (3-oxohexadecanoyl-CoA) (EC 1.1.1.35), encoded by WP_076523068.1 or WP_076526623.1.
- Acetyl-CoA + ATP + Bicarbonate → ADP + H+ + Malonyl-CoA + Phosphate in the cytosol. Acetyl-CoA carboxylase (EC 6.4.1.2), encoded by WP_076522469.1 and WP_076523321.1 and WP_076523323.1 and WP_076527338.1.
- Acyl carrier protein + Malonyl-CoA ⇌ CoA + Malonyl-[acyl-carrier protein] in the cytosol. Malonyl-CoA-ACP transacylase (EC 2.3.1.86), encoded by WP_076523200.1 or (WP_076523198.1 and WP_076523200.1).
- Acetoacetyl-ACP + 14 H+ + 4 Malonyl-[acyl-carrier protein] + 10 NADPH → 4 Acyl carrier protein + 4 CO2 + Dodecanoyl-ACP (n-C12:0ACP) + 5 H2O + 10 NADP+ in the cytosol. Fatty acid biosynthesis (n-C12:0), encoded by (WP_076523683.1 and WP_076523766.1 and WP_076524444.1 and WP_076525445.1) or (WP_076523766.1 and WP_076524442.1 and WP_076524444.1 and WP_076525445.1).
- Acyl carrier protein + Acetyl-CoA ⇌ Acetyl-ACP + CoA in the cytosol. Acetyl-CoA ACP transacylase (EC 2.3.1.86), encoded by WP_076523137.1 or WP_076523683.1 or WP_076524442.1 or (WP_076523137.1 and WP_076523198.1) or (WP_076523198.1 and WP_076528932.1).
- Acetyl-ACP + H+ + Malonyl-[acyl-carrier protein] → Acyl carrier protein + Acetoacetyl-ACP + CO2 in the cytosol. Beta-ketoacyl-ACP synthase (EC 2.3.1.86), encoded by WP_076523137.1 or WP_076523683.1 or WP_076524442.1 or WP_076528523.1.
- Acetoacetyl-ACP + 17 H+ + 5 Malonyl-[acyl-carrier protein] + 12 NADPH → 5 Acyl carrier protein + 5 CO2 + 6 H2O + Myristoyl-ACP (n-C14:0ACP) + 12 NADP+ in the cytosol. Fatty acid biosynthesis (n-C14:0), encoded by (WP_076523683.1 and WP_076523766.1 and WP_076524444.1 and WP_076525445.1) or (WP_076523766.1 and WP_076524442.1 and WP_076524444.1 and WP_076525445.1).
- Acetoacetyl-ACP + 20 H+ + 6 Malonyl-[acyl-carrier protein] + 14 NADPH → 6 Acyl carrier protein + 6 CO2 + 7 H2O + 14 NADP+ + Palmitoyl-ACP (n-C16:0ACP) in the cytosol. Fatty acid biosynthesis (n-C16:0), encoded by (WP_076523683.1 and WP_076523766.1 and WP_076524444.1 and WP_076525445.1) or (WP_076523766.1 and WP_076524442.1 and WP_076524444.1 and WP_076525445.1).
- Dodecanoyl-ACP (n-C12:0ACP) + 2 H+ + Malonyl-[acyl-carrier protein] + NADPH → (R)-3-Hydroxytetradecanoyl-[acyl-carrier protein] + Acyl carrier protein + CO2 + NADP+ in the cytosol. 3-hydroxy-myristoyl-ACP synthesis, encoded by (WP_076523683.1 and WP_076523766.1) or (WP_076523766.1 and WP_076524442.1).
- Acetyl-CoA + H+ + Malonyl-[acyl-carrier protein] → Acetoacetyl-ACP + CO2 + CoA in the cytosol. Beta-ketoacyl-ACP synthase (2) (EC 2.3.1.180), encoded by WP_076523137.1 or WP_076523683.1 or WP_076528932.1.
- H+ + Malonyl-[acyl-carrier protein] → Acetyl-ACP + CO2 in the cytosol. Malonyl-ACP decarboxylase (EC 4.1.1.87), encoded by WP_076523137.1 or WP_076523683.1 or WP_076524442.1 or WP_076528523.1.
- Dodecanoyl-CoA (n-C12:0CoA) + FAD → Trans-Dodec-2-enoyl-CoA + FADH2 in the cytosol. Acyl-CoA dehydrogenase (dodecanoyl-CoA) (EC 1.3.99.3), encoded by WP_076522390.1 or WP_076523222.1 or WP_076525224.1 or WP_076526622.1 or WP_076527481.1 or WP_076528483.1.
- (S)-3-Hydroxydodecanoyl-CoA ⇌ Trans-Dodec-2-enoyl-CoA + H2O in the cytosol. 3-hydroxyacyl-CoA dehydratase (3-hydroxydodecanoyl-CoA) (EC 4.2.1.74), encoded by WP_076522220.1 or WP_076526532.1 or WP_076526536.1 or WP_076526623.1 or WP_076527048.1 or WP_076529045.1.
- FAD + Stearoyl-CoA (n-C18:0CoA) ⇌ FADH2 + Trans-Octadec-2-enoyl-CoA in the cytosol. Acyl-CoA dehydrogenase (octadecanoyl-CoA), encoded by WP_076522390.1 or WP_076523222.1 or WP_076525224.1 or WP_076526622.1 or WP_076527481.1 or WP_076528483.1.
- Octadecenoyl-CoA (n-C18:1CoA) ⇌ Trans-Octadec-2-enoyl-CoA in the cytosol. 3-cis-2-trans-enoyl-CoA isomerase (EC 5.3.3.8), encoded by WP_076526532.1 or WP_076526536.1 or WP_076527048.1 or WP_076529045.1.
- (S)-3-Hydroxyoctadecanoyl-CoA ⇌ H2O + Trans-Octadec-2-enoyl-CoA in the cytosol. 3-hydroxyacyl-CoA dehydratase (3-hydroxyoctadecanoyl-CoA) (EC 4.2.1.134), encoded by WP_076526532.1 or WP_076526536.1 or WP_076527048.1 or WP_076529045.1.
- 3-Oxooctadecanoyl-CoA + H+ + NADH ⇌ (S)-3-Hydroxyoctadecanoyl-CoA + NAD+ in the cytosol. 3-hydroxyacyl-CoA dehydrogenase (3-oxooctadecanoyl-CoA), peroxisomal (EC 1.1.1.35), encoded by WP_076526843.1 or WP_076527359.1.
- 3-Oxododecanoyl-CoA + CoA → Acetyl-CoA + Decanoyl-CoA (n-C10:0CoA) in the cytosol. Acetyl-CoA C-acyltransferase (decanoyl-CoA) (r) (EC 2.3.1.9), encoded by WP_076522388.1 or WP_076523632.1.
- H2O + 0.02 CDPdiacylglycerol (E coli) → CMP + 2 H+ + 0.02 Phosphatidate (E.coli) in the cytosol. CDP-Diacylglycerol pyrophostatase (Ecoli), no gene assigned.
- CTP + H+ + 0.02 Phosphatidate (E.coli) ⇌ Diphosphate + 0.02 CDPdiacylglycerol (E coli) in the cytosol. CDP-Diacylglycerol synthetase (Ecoli), encoded by WP_076525670.1.
- 3-Oxododecanoyl-CoA + H+ + NADH ⇌ (S)-3-Hydroxydodecanoyl-CoA + NAD+ in the cytosol. 3-hydroxyacyl-CoA dehydrogenase (3-oxododecanoyl-CoA) (EC 1.1.1.35), encoded by WP_076526843.1 or WP_076527359.1.
- (S)-3-Hydroxydodecanoyl-CoA + NAD+ → 3-Oxododecanoyl-CoA + H+ + NADH in the cytosol. 3-hydroxyacyl-CoA dehydrogenase (3-oxododecanoyl-CoA) (EC 1.1.1.35), encoded by WP_076523068.1 or WP_076526623.1.

Genes: WP_076522388.1, WP_076523383.1, WP_076523632.1, WP_076523770.1, WP_076526520.1, WP_076527329.1, WP_076527981.1, WP_076522469.1, WP_076523321.1, WP_076523323.1, WP_076527338.1, WP_076522390.1, WP_076523222.1, WP_076525224.1, WP_076526622.1, WP_076527481.1, WP_076528483.1, WP_076523137.1, WP_076523683.1, WP_076524442.1, WP_076523198.1, WP_076528932.1, WP_076523766.1, WP_076524444.1, WP_076525445.1, WP_076526532.1, WP_076526536.1, WP_076527048.1, WP_076529045.1, WP_076525670.1, WP_076522220.1, WP_076523224.1, WP_076526623.1, WP_076528313.1, WP_076526843.1, WP_076527359.1, WP_076523068.1, WP_076528523.1, WP_076522492.1, WP_076523200.1